Organism: Capnocytophaga canis. Proteins placed by automatic annotation (unreviewed entries).

Sub-pathway: pyridoxine 5'-phosphate from D-erythrose 4-phosphate
Step 3 of 5: phosphoserine transaminase (EC 2.6.1.52). Genes: serC (CCAND38_10095, A0A0B7I0E7)
  O-phospho-L-serine + 2-oxoglutarate = 3-phosphooxypyruvate + L-glutamate [RHEA:14329]
  4-(phosphooxy)-L-threonine + 2-oxoglutarate = (R)-3-hydroxy-2-oxo-4-phosphooxybutanoate + L-glutamate [RHEA:16573]
Step 5 of 5: pyridoxine 5'-phosphate synthase (EC 2.6.99.2). Genes: pdxJ (CCAND38_220027, A0A0B7I4T2)
  3-amino-2-oxopropyl phosphate + 1-deoxy-D-xylulose 5-phosphate = pyridoxine 5'-phosphate + phosphate + 2 H2O + H(+) [RHEA:15265]

Pathway: pyridoxine 5'-phosphate biosynthesis (cofactor biosynthesis) in Capnocytophaga canis.
